Organism: Terfezia boudieri ATCC MYA-4762. Proteins placed by automatic annotation (unreviewed entries).

Sub-pathway: N-acetyl-alpha-D-glucosamine 1-phosphate from alpha-D-glucosamine 6-phosphate (route I)
Step 1 of 2: glucosamine-phosphate N-acetyltransferase (EC 2.3.1.4). Genes: L211DRAFT_835806 (A0A3N4LS63)
  D-glucosamine 6-phosphate + acetyl-CoA = N-acetyl-D-glucosamine 6-phosphate + CoA + H(+) [RHEA:10292]
Step 2 of 2: phosphoacetylglucosamine mutase (EC 5.4.2.3). Genes: L211DRAFT_180586 (A0A3N4LP05)
  N-acetyl-alpha-D-glucosamine 1-phosphate = N-acetyl-D-glucosamine 6-phosphate [RHEA:23804]

Sub-pathway: alpha-D-glucosamine 6-phosphate from D-fructose 6-phosphate
Step 1 of 1: glutamine--fructose-6-phosphate transaminase (isomerizing) (EC 2.6.1.16). Genes: L211DRAFT_855076 (A0A3N4M7T2)
  D-fructose 6-phosphate + L-glutamine = D-glucosamine 6-phosphate + L-glutamate [RHEA:13237]

Not placed at a step:
Other members. Genes: L211DRAFT_278710 (A0A3N4LK35)

Pathway: UDP-N-acetyl-alpha-D-glucosamine biosynthesis (nucleotide-sugar biosynthesis) in Terfezia boudieri ATCC MYA-4762.
